GMP biosynthesis in Corynebacterium anserum

Class: Purine metabolism. Proteins placed by automatic annotation (unreviewed entries).

Sub-pathway: GMP from XMP (L-Gln route)
Step 1 of 1: GMP synthase (glutamine-hydrolyzing) (EC 6.3.5.2). Genes: guaA (GP473_07550, A0A7G7YPW0)
  XMP + L-glutamine + ATP + H2O = GMP + L-glutamate + AMP + diphosphate + 2 H(+) [RHEA:11680]
